Pathway: Aminoacyl-tRNA biosynthesis - Basfia succiniciproducens
KEGG pathway bsun00970
Organism: Basfia succiniciproducens (Prokaryotes > Bacteria > other Gammaproteobacteria > Basfia)
Genes are placed on KEGG's reference pathway by orthology. The organism may not use every step.
Class: Genetic Information Processing > Translation

## Reactions
L-Tyrosine => L-Tyrosyl-tRNA(Tyr). ATP + L-Tyrosine + tRNA(Tyr) <=> AMP + Diphosphate + L-Tyrosyl-tRNA(Tyr) (R02918, EC 6.1.1.1). Catalysed by tyrosyl-tRNA synthetase: A4G13_03820.
L-Alanine => L-Alanyl-tRNA. ATP + L-Alanine + tRNA(Ala) <=> AMP + Diphosphate + L-Alanyl-tRNA (R03038, EC 6.1.1.7). Catalysed by alanyl-tRNA synthetase: A4G13_10160.
L-Arginine => L-Arginyl-tRNA(Arg). ATP + L-Arginine + tRNA(Arg) <=> AMP + Diphosphate + L-Arginyl-tRNA(Arg) (R03646, EC 6.1.1.19). Catalysed by arginyl-tRNA synthetase: A4G13_04265.
L-Asparagine => L-Asparaginyl-tRNA(Asn). ATP + L-Asparagine + tRNA(Asn) <=> AMP + Diphosphate + L-Asparaginyl-tRNA(Asn) (R03648, EC 6.1.1.22). Catalysed by asparaginyl-tRNA synthetase: A4G13_02985.
L-Cysteine => L-Cysteinyl-tRNA(Cys). ATP + L-Cysteine + tRNA(Cys) <=> AMP + Diphosphate + L-Cysteinyl-tRNA(Cys) (R03650, EC 6.1.1.16). Catalysed by cysteinyl-tRNA synthetase: A4G13_00970.
L-Glutamine => Glutaminyl-tRNA. ATP + L-Glutamine + tRNA(Gln) <=> AMP + Diphosphate + Glutaminyl-tRNA (R03652, EC 6.1.1.18). Catalysed by glutaminyl-tRNA synthetase: A4G13_03385.
Glycine => Glycyl-tRNA(Gly). ATP + Glycine + tRNA(Gly) <=> AMP + Diphosphate + Glycyl-tRNA(Gly) (R03654, EC 6.1.1.14). Catalysed by glycyl-tRNA synthetase alpha chain: A4G13_07035; glycyl-tRNA synthetase beta chain: A4G13_07055.
L-Histidine => L-Histidyl-tRNA(His). ATP + L-Histidine + tRNA(His) <=> AMP + Diphosphate + L-Histidyl-tRNA(His) (R03655, EC 6.1.1.21). Catalysed by histidyl-tRNA synthetase: A4G13_06895.
L-Isoleucine => L-Isoleucyl-tRNA(Ile). ATP + L-Isoleucine + tRNA(Ile) <=> AMP + Diphosphate + L-Isoleucyl-tRNA(Ile) (R03656, EC 6.1.1.5). Catalysed by isoleucyl-tRNA synthetase: A4G13_06080.
L-Leucine => L-Leucyl-tRNA. ATP + L-Leucine + tRNA(Leu) <=> AMP + Diphosphate + L-Leucyl-tRNA (R03657, EC 6.1.1.4). Catalysed by leucyl-tRNA synthetase: A4G13_10095.
L-Lysine => L-Lysyl-tRNA. ATP + L-Lysine + tRNA(Lys) <=> AMP + Diphosphate + L-Lysyl-tRNA (R03658, EC 6.1.1.6). Catalysed by lysyl-tRNA synthetase, class II: A4G13_05175.
L-Methionine => L-Methionyl-tRNA. ATP + L-Methionine + tRNA(Met) <=> AMP + Diphosphate + L-Methionyl-tRNA (R03659, EC 6.1.1.10). Catalysed by methionyl-tRNA synthetase: metG (A4G13_05600).
L-Methionyl-tRNA + 10-Formyltetrahydrofolate <=> Tetrahydrofolate + N-Formylmethionyl-tRNA (R03940, EC 2.1.2.9). Catalysed by methionyl-tRNA formyltransferase: A4G13_08000.
L-Phenylalanine => L-Phenylalanyl-tRNA(Phe). ATP + L-Phenylalanine + tRNA(Phe) <=> AMP + Diphosphate + L-Phenylalanyl-tRNA(Phe) (R03660, EC 6.1.1.20). Catalysed by phenylalanyl-tRNA synthetase alpha chain: A4G13_03240; phenylalanyl-tRNA synthetase beta chain: A4G13_03235.
L-Proline => L-Prolyl-tRNA(Pro). ATP + L-Proline + tRNA(Pro) <=> AMP + Diphosphate + L-Prolyl-tRNA(Pro) (R03661, EC 6.1.1.15). Catalysed by prolyl-tRNA synthetase: A4G13_07450.
L-Serine => L-Seryl-tRNA(Ser). ATP + L-Serine + tRNA(Ser) <=> AMP + Diphosphate + L-Seryl-tRNA(Ser) (R03662, EC 6.1.1.11). Catalysed by seryl-tRNA synthetase: A4G13_04745.
L-Threonine => L-Threonyl-tRNA(Thr). ATP + L-Threonine + tRNA(Thr) <=> AMP + Diphosphate + L-Threonyl-tRNA(Thr) (R03663, EC 6.1.1.3). Catalysed by threonyl-tRNA synthetase: A4G13_03035.
L-Tryptophan => L-Tryptophanyl-tRNA(Trp). ATP + L-Tryptophan + tRNA(Trp) <=> AMP + Diphosphate + L-Tryptophanyl-tRNA(Trp) (R03664, EC 6.1.1.2). Catalysed by tryptophanyl-tRNA synthetase: A4G13_08690.
L-Valine => L-Valyl-tRNA(Val). ATP + L-Valine + tRNA(Val) <=> AMP + Diphosphate + L-Valyl-tRNA(Val) (R03665, EC 6.1.1.9). Catalysed by valyl-tRNA synthetase: A4G13_05235.
L-Aspartate => L-Aspartyl-tRNA(Asp). tRNA(Asp) + L-Aspartate + ATP <=> L-Aspartyl-tRNA(Asp) + Diphosphate + AMP (R05577, EC 6.1.1.12). Catalysed by aspartyl-tRNA synthetase: A4G13_01345.
L-Glutamate => L-Glutamyl-tRNA(Glu). tRNA(Glu) + L-Glutamate + ATP <=> L-Glutamyl-tRNA(Glu) + Diphosphate + AMP (R05578, EC 6.1.1.17). Catalysed by glutamyl-tRNA synthetase: A4G13_00340.
L-Serine => L-Seryl-tRNA(Sec). ATP + L-Serine + tRNA(Sec) <=> AMP + Diphosphate + L-Seryl-tRNA(Sec) (R08218, EC 6.1.1.11). Catalysed by seryl-tRNA synthetase: A4G13_04745.
L-Seryl-tRNA(Sec) => L-Selenocysteinyl-tRNA(Sec). L-Seryl-tRNA(Sec) + Selenophosphoric acid <=> L-Selenocysteinyl-tRNA(Sec) + Orthophosphate (R08219, EC 2.9.1.1). Catalysed by L-seryl-tRNA(Ser) seleniumtransferase: A4G13_08655.

## Other genes on the map
A4G13_00345: tRNA-Ala [K14218]
A4G13_01990: tRNA-Ala [K14218]
A4G13_05985: tRNA-Ala [K14218]
A4G13_08420: tRNA-Ala [K14218]
A4G13_06360: tRNA-Arg [K14219]
A4G13_01965: tRNA-Arg [K14219]
A4G13_04460: tRNA-Asn [K14220]
A4G13_09990: tRNA-Asn [K14220]
A4G13_05305: tRNA-Asp [K14221]
A4G13_00065: tRNA-Asp [K14221]
A4G13_05310: tRNA-Asp [K14221]
A4G13_05580: tRNA-Cys [K14222]
A4G13_04080: tRNA-Gln [K14223]
A4G13_04085: tRNA-Gln [K14223]
A4G13_00045: tRNA-Glu [K14224]
A4G13_08825: tRNA-Glu [K14224]
A4G13_09395: tRNA-Glu [K14224]
A4G13_02565: tRNA-Gly [K14225]
A4G13_05020: tRNA-Gly [K14225]
A4G13_05025: tRNA-Gly [K14225]
A4G13_05575: tRNA-Gly [K14225]
A4G13_07920: tRNA-Gly [K14225]
A4G13_01970: tRNA-His [K14226]
A4G13_01985: tRNA-Ile [K14227]
A4G13_05990: tRNA-Ile [K14227]
A4G13_08425: tRNA-Ile [K14227]
A4G13_02560: tRNA-Leu [K14228]
A4G13_05585: tRNA-Leu [K14228]
A4G13_04090: tRNA-Leu [K14228]
A4G13_05190: tRNA-Leu [K14228]
A4G13_01465: tRNA-Leu [K14228]
A4G13_04040: tRNA-Leu [K14228]
A4G13_07245: tRNA-Lys [K14229]
A4G13_01425: tRNA-Lys [K14229]
A4G13_01430: tRNA-Lys [K14229]
A4G13_01435: tRNA-Lys [K14229]
A4G13_04730: tRNA-Met [K14230]
A4G13_04790: tRNA-Met [K14230]
A4G13_04095: tRNA-Met [K14230]
A4G13_06125: tRNA-Met [K14230]
A4G13_09995: tRNA-Phe [K14231]
A4G13_01975: tRNA-Pro [K14232]
A4G13_06365: tRNA-Pro [K14232]
A4G13_01310: tRNA-Ser [K14233]
A4G13_02035: tRNA-Ser [K14233]
A4G13_00370: tRNA-Ser [K14233]
A4G13_07915: tRNA-Thr [K14234]
A4G13_01810: tRNA-Thr [K14234]
A4G13_07930: tRNA-Thr [K14234]
A4G13_00070: tRNA-Trp [K14235]
A4G13_07925: tRNA-Tyr [K14236]
A4G13_03690: tRNA-Val [K14237]
A4G13_00320: tRNA-Val [K14237]
A4G13_00325: tRNA-Val [K14237]
A4G13_00330: tRNA-Val [K14237]
A4G13_00335: tRNA-Val [K14237]
